Glycerol degradation via glycerol kinase pathway in Pseudooceanicola albus

Class: Polyol metabolism. Proteins placed by automatic annotation (unreviewed entries).

Sub-pathway: sn-glycerol 3-phosphate from glycerol
Step 1 of 1: glycerol kinase (EC 2.7.1.30). Genes: glpK (GR170_20435, A0A6L7G811)
  glycerol + ATP = sn-glycerol 3-phosphate + ADP + H(+) [RHEA:21644]
